Pathway: Cysteine and methionine metabolism - Pediococcus pentosaceus ATCC 25745
KEGG pathway ppe00270
Organism: Pediococcus pentosaceus ATCC 25745 (Prokaryotes > Bacteria > Bacilli > Pediococcus)
Genes are placed on KEGG's reference pathway by orthology. The organism may not use every step.
Class: Metabolism > Amino acid metabolism

[Cysteine biosynthesis, methionine => cysteine (module M00609, partly present)]
(1) L-Methionine => S-Adenosyl-L-methionine. Orthophosphate + Diphosphate + S-Adenosyl-L-methionine <=> ATP + L-Methionine + H2O (R00177, EC 2.5.1.6). Catalysed by S-adenosylmethionine synthetase: PEPE_0641.
(2) S-Adenosyl-L-methionine => S-Adenosyl-L-homocysteine. Reaction R10404. No gene is listed for this step.
(3) S-Adenosyl-L-homocysteine => S-Ribosyl-L-homocysteine. S-Adenosyl-L-homocysteine + H2O <=> S-Ribosyl-L-homocysteine + Adenine (R00194, EC 3.2.2.9). Catalysed by adenosylhomocysteine nucleosidase: PEPE_1175.
(4) S-Ribosyl-L-homocysteine => L-Homocysteine. S-Ribosyl-L-homocysteine <=> (S)-4,5-Dihydroxypentane-2,3-dione + L-Homocysteine (R01291, EC 4.4.1.21). Catalysed by S-ribosylhomocysteine lyase: PEPE_1638.
(5) L-Homocysteine => L-Cystathionine. Reaction R10305. No gene is listed for this step.
(6) L-Cystathionine <=> L-Cysteine. Reaction R01001. No gene is listed for this step.

[Further reactions]
5'-Methylthioadenosine => 5-Methylthio-D-ribose. 5'-Methylthioadenosine + H2O <=> Adenine + 5-Methylthio-D-ribose (R01401, EC 3.2.2.9). Catalysed by adenosylhomocysteine nucleosidase: PEPE_1175.
L-Aspartate => 4-Phospho-L-aspartate. ATP + L-Aspartate <=> ADP + 4-Phospho-L-aspartate (R00480, EC 2.7.2.4). Catalysed by aspartate kinase: PEPE_0137.
4-Phospho-L-aspartate => L-Aspartate 4-semialdehyde. L-Aspartate 4-semialdehyde + Orthophosphate + NADP+ <=> 4-Phospho-L-aspartate + NADPH + H+ (R02291, EC 1.2.1.11). Catalysed by aspartate-semialdehyde dehydrogenase: PEPE_0130.
S-Adenosyl-L-methionine => S-Adenosyl-L-homocysteine. S-Adenosyl-L-methionine + DNA cytosine <=> S-Adenosyl-L-homocysteine + 5-Methylcytosine in DNA (R04858, EC 2.1.1.37). Catalysed by DNA (cytosine-5)-methyltransferase 1: PEPE_0532.
Mercaptopyruvate => 3-Mercaptolactate. 3-Mercaptolactate + NAD+ <=> Mercaptopyruvate + NADH + H+ (R03104, EC 1.1.1.27). Catalysed by L-lactate dehydrogenase: PEPE_1554, PEPE_0218.
L-Methionine S-oxide => L-Methionine. L-Methionine + Thioredoxin disulfide + H2O <=> L-Methionine S-oxide + Thioredoxin (R02025, EC 1.8.4.14). Catalysed by L-methionine (R)-S-oxide reductase: PEPE_1296.
